Chlorocyclohexane and chlorobenzene degradation - Antiquaquibacter oligotrophicus
KEGG pathway aog00361
Organism: Antiquaquibacter oligotrophicus (Prokaryotes > Bacteria > Actinomycetota > Antiquaquibacter)
Projected from a reference pathway through KEGG orthologs, so not all of it need apply to this organism.
Class: Metabolism > Xenobiotics biodegradation and metabolism

Reactions
  2,5-Dichloro-carboxymethylenebut-2-en-4-olide => 2,5-Dichloro-4-oxohex-2-enedioate. 2,5-Dichloro-carboxymethylenebut-2-en-4-olide + H2O <=> 2,5-Dichloro-4-oxohex-2-enedioate (R06835, EC 3.1.1.45). Catalysed by carboxymethylenebutenolidase: LH407_06920.
  cis-2-Chloro-4-carboxymethylenebut-2-en-1,4-olide => 2-Chloromaleylacetate. cis-2-Chloro-4-carboxymethylenebut-2-en-1,4-olide + H2O <=> 2-Chloromaleylacetate (R05511, EC 3.1.1.45). Catalysed by carboxymethylenebutenolidase: LH407_06920.
  trans-4-Carboxymethylenebut-2-en-4-olide => 2-Maleylacetate. trans-4-Carboxymethylenebut-2-en-4-olide + H2O <=> 2-Maleylacetate (R06838, EC 3.1.1.45). Catalysed by carboxymethylenebutenolidase: LH407_06920.
  cis-4-Carboxymethylenebut-2-en-4-olide => 2-Maleylacetate. cis-4-Carboxymethylenebut-2-en-4-olide + H2O <=> 2-Maleylacetate (R03893, EC 3.1.1.45). Catalysed by carboxymethylenebutenolidase: LH407_06920.
  Protoanemonin => cis-Acetylacrylate. Protoanemonin + H2O <=> cis-Acetylacrylate (R05510, EC 3.1.1.45). Catalysed by carboxymethylenebutenolidase: LH407_06920.
  4-Chlorocatechol => 5-Chloro-2-hydroxymuconic semialdehyde. 4-Chlorocatechol + Oxygen <=> 5-Chloro-2-hydroxymuconic semialdehyde (R05406, EC 1.13.11.2). Catalysed by catechol 2,3-dioxygenase: LH407_06555.
  2,3,5-Trichlorodienelactone => 2,3,5-Trichloromaleylacetate. 2,3,5-Trichlorodienelactone + H2O <=> 2,3,5-Trichloromaleylacetate (R09136, EC 3.1.1.45). Catalysed by carboxymethylenebutenolidase: LH407_06920.
